Alanine, aspartate and glutamate metabolism in Citrobacter sedlakii
Subsystem of 67826.48 (emmamglass/ProbioticsAndWomensHealth), a genome-scale metabolic model of Citrobacter sedlakii. It holds 23 reactions and 39 genes.
The model file names no subsystems; reactions are grouped by the subsystem or pathway that their identifiers have in BiGG, VMH, KEGG or MetaCyc, so a group may be only a fragment of its pathway.
The model names genes by KEGG entries, such as gtk:GT3570_04580. These are probably homologs, not this organism's own genes.

- 2-Oxosuccinamate + H2O <-> Oxaloacetate + NH3 in the cytosol. 2-Oxosuccinamate amidohydrolase (EC 3.5.1.-, 3.5.1.3), encoded by gtk:GT3570_04580 or hgn:E6W36_08880 or cbra:A6J81_12200 or cthm:CFE_0449.
- L-Aspartate + 2-Oxoglutarate <-> L-Glutamate + Oxaloacetate in the cytosol. 2-oxoglutarate-glutamate aminotransferase (EC 2.6.1.1), encoded by pmut:DPM13_18890 or cro:ROD_09971.
- NADP + 2 L-Glutamate <-> NADPH + 2-Oxoglutarate + L-Glutamine + H+ in the cytosol. GOGAT (EC 1.4.1.13), encoded by cro:ROD_46051 or cama:F384_17690 or cen:LH86_02985 or sva:SVA_2724.
- 2-Oxoglutaramate + H2O <-> 2-Oxoglutarate + NH3 in the cytosol. 2-Oxoglutaramate amidohydrolase (EC 3.5.1.-, 3.5.1.111, 3.5.1.3), encoded by gtk:GT3570_04580 or hgn:E6W36_08880 or cbra:A6J81_12200 or cthm:CFE_0449.
- H2O + NADP + L-Glutamate <-> NADPH + NH3 + 2-Oxoglutarate + H+ in the cytosol. Glutamate Dehydrogenase 2 (EC 1.4.1.3, 1.4.1.4), encoded by cro:ROD_46051 or sacz:AOT14_29160 or cama:F384_17690 or cen:LH86_02985 or cro:ROD_12971 or sva:SVA_2724.
- 2-Oxoglutarate + L-Alanine <-> Pyruvate + L-Glutamate in the cytosol. ALT (EC 2.6.1.2), encoded by caf:AL524_10670 or lhk:LHK_02491.
- H2O + NAD + L-Alanine <-> NADH + NH3 + Pyruvate + H+ in the cytosol. L-Alanine:NAD+ oxidoreductase (deaminating) (EC 1.4.1.1), encoded by tfa:BW733_09705.
- 2-Oxoglutarate + GABA <-> L-Glutamate + 4-Oxobutanoate in the cytosol. Gaba Transaminase (EC 2.6.1.19), encoded by cro:ROD_43631.
- ATP + NH3 + L-Glutamate -> ADP + Phosphate + L-Glutamine + H+ in the cytosol. Glutamate-Ammonia Ligase (EC 6.3.1.2), encoded by cro:ROD_38911.
- H2O + L-Glutamine -> NH3 + L-Glutamate in the cytosol. GLUN (EC 3.5.1.2, 3.5.1.38, 6.3.5.4), encoded by caf:AL524_22290 or caf:AL524_15370 or cro:ROD_00361 or caf:AL524_19020 or haxi:HAALTHF_04080n or hht:F506_08165.
- L-Glutamine + D-fructose-6-phosphate <-> D-Glucosamine phosphate + L-Glutamate in the cytosol. Glucosamine--Fructose-6-Phosphate Aminotransferase (Isomerizing) (EC 2.6.1.16), encoded by cama:F384_20300.
- 2 H2O + NADP + 1-Pyrroline-5-carboxylate <-> NADPH + L-Glutamate + H+ in the cytosol. (S)-1-Pyrroline-5-Carboxylate:Nadp+ Oxidoreductase (EC 1.5.1.12), encoded by cfar:CI104_10175.
- 2 H2O + NAD + 1-Pyrroline-5-carboxylate <-> NADH + L-Glutamate + H+ in the cytosol. 1-Pyrroline-5-Carboxylate Dehydrogenase (EC 1.5.1.12), encoded by cfar:CI104_10175.
- H2O + ATP + L-Aspartate + L-Glutamine -> PPi + AMP + L-Glutamate + 2 H+ + L-Asparagine in the cytosol. AS (EC 6.3.5.4), encoded by cro:ROD_06761.
- H2O + L-Asparagine -> NH3 + L-Aspartate in the cytosol. ASNN (EC 3.5.1.1, 3.5.1.38), encoded by caf:AL524_22755 or cro:ROD_12911 or oan:Oant_0630 or hht:F506_08165.
- L-Aspartate <-> NH3 + Fumarate in the cytosol. L-Aspartate ammonia-lyase (EC 3.5.1.38, 4.3.1.1), encoded by cro:ROD_32021 or nev:NTE_00759.
- L-Argininosuccinate <-> L-Arginine + Fumarate in the cytosol. 2-(Nomega-L-arginino)succinate arginine-lyase (fumarate-forming) (EC 4.3.2.1), encoded by caf:AL524_04535.
- H2O + O2 + L-Aspartate -> NH3 + H2O2 + Oxaloacetate in the cytosol. L-ASPARTATE-OXIDASE-RXN (EC 1.4.3.16, 1.4.3.2), encoded by cama:F384_14140.
- ATP + NH3 + L-Aspartate -> L-Asparagine + PPi + AMP + 2 H+ in the cytosol. L-Aspartate:ammonia ligase (AMP-forming) (EC 6.3.1.1, 6.3.5.4), encoded by cwe:CO701_22005.
- ATP + L-Aspartate + Citrulline -> PPi + AMP + 2 H+ + L-Argininosuccinate in the cytosol. ARGSS (EC 6.3.4.5), encoded by cyo:CD187_02705.
- L-Aspartate <-> D-Aspartate in the cytosol. Aspartate Racemase (EC 5.1.1.13), encoded by sfw:WN53_26385.
- 4-Oxobutanoate + H2O + NADP <-> NADPH + Succinate + 2 H+ in the cytosol. Succinate-Semialdehyde Dehydrogenase (Nad(P)+) (EC 1.2.1.16, 1.2.1.79), encoded by cif:AL515_17930 or cro:ROD_45761 or cro:ROD_15181.
- H2O + NAD + 4-Oxobutanoate <-> NADH + Succinate + 2 H+ in the cytosol. Succinate-semialdehyde dehydrogenase (EC 1.2.1.16, 1.2.1.24), encoded by cif:AL515_17930 or cro:ROD_45761 or cro:ROD_15181.